A KEGG organism pathway
Organism: Seriola dumerili (greater amberjack) (Eukaryotes > Animals > Fishes > other Teleostei)
Derived from the reference map by orthology, which does not show that the pathway is active here.

## Reaction sequence 1
1. L-Glutamate => 4-Aminobutanoate. L-Glutamate <=> 4-Aminobutanoate + CO2 (R00261, EC 4.1.1.15). Catalysed by glutamate decarboxylase: gad1 (111218280), gad2 (111224311), 111228750, gad3 (111233286).
2. 4-Aminobutanoate <=> Succinate semialdehyde. 4-Aminobutanoate + 2-Oxoglutarate <=> Succinate semialdehyde + L-Glutamate (R01648, EC 2.6.1.19). Catalysed by 4-aminobutyrate aminotransferase / (S)-3-amino-2-methylpropionate transaminase: abat (111227943).
3. Succinate semialdehyde => Succinate. Succinate semialdehyde + NAD+ + H2O <=> Succinate + NADH + H+ (R00713, EC 1.2.1.24). Catalysed by succinate-semialdehyde dehydrogenase: aldh5a1 (111233667).

## Reaction sequence 2 (genes listed for only part of it)
1. Acetyl-CoA <=> Acetoacetyl-CoA. 2 Acetyl-CoA <=> CoA + Acetoacetyl-CoA (R00238, EC 2.3.1.9). Catalysed by acetyl-CoA C-acetyltransferase: acat2 (111216395), acat1 (111222223).
2. Acetoacetyl-CoA + Acetyl-CoA => (S)-3-Hydroxy-3-methylglutaryl-CoA. (S)-3-Hydroxy-3-methylglutaryl-CoA + CoA <=> Acetyl-CoA + H2O + Acetoacetyl-CoA (R01978, EC 2.3.3.10). Catalysed by hydroxymethylglutaryl-CoA synthase: hmgcs1 (111221199).
3. (S)-3-Hydroxy-3-methylglutaryl-CoA => Acetoacetate + Acetyl-CoA. (S)-3-Hydroxy-3-methylglutaryl-CoA <=> Acetyl-CoA + Acetoacetate (R01360, EC 4.1.3.4). Catalysed by hydroxymethylglutaryl-CoA lyase: hmgcl (111225720), hmgcll1 (111234799).
4. Acetoacetate <=> (R)-3-Hydroxybutanoate. (R)-3-Hydroxybutanoate + NAD+ <=> Acetoacetate + NADH + H+ (R01361, EC 1.1.1.30). Catalysed by 3-hydroxybutyrate dehydrogenase: bdh1 (111220935).
5. From the product of step 3: Acetoacetate => Acetone. Reaction R01366. No gene is listed for this step.

## Further reactions
Acetoacetate <=> Acetoacetyl-CoA. Succinyl-CoA + Acetoacetate <=> Succinate + Acetoacetyl-CoA (R00410, EC 2.8.3.5). Catalysed by 3-oxoacid CoA-transferase: oxct1a (111230819).
Acetoacetate => Acetoacetyl-CoA. ATP + Acetoacetate + CoA <=> AMP + Diphosphate + Acetoacetyl-CoA (R01357, EC 6.2.1.16). Catalysed by acetoacetyl-CoA synthetase: aacs (111236538).
Butanoyl-CoA => Crotonoyl-CoA. Butanoyl-CoA + FAD <=> FADH2 + Crotonoyl-CoA (R01175, EC 1.3.8.1). Catalysed by butyryl-CoA dehydrogenase: acads (111224280).
Crotonoyl-CoA <=> (S)-3-Hydroxybutanoyl-CoA. (S)-3-Hydroxybutanoyl-CoA <=> Crotonoyl-CoA + H2O (R03026, EC 4.2.1.17). Catalysed by enoyl-CoA hydratase: echs1 (111235312); enoyl-CoA hydratase / 3-hydroxyacyl-CoA dehydrogenase / 3,2-trans-enoyl-CoA isomerase: ehhadh (111218377); enoyl-CoA hydratase / long-chain 3-hydroxyacyl-CoA dehydrogenase: hadhab (111225708).
(S)-3-Hydroxybutanoyl-CoA <=> Acetoacetyl-CoA. (S)-3-Hydroxybutanoyl-CoA + NAD+ <=> Acetoacetyl-CoA + NADH + H+ (R01975, EC 1.1.1.35). Catalysed by 3-hydroxyacyl-CoA dehydrogenase: hadh (111236647); enoyl-CoA hydratase / 3-hydroxyacyl-CoA dehydrogenase / 3,2-trans-enoyl-CoA isomerase: ehhadh.
2-Oxoglutarate => 2-Hydroxyglutarate. 2-Hydroxyglutarate + FAD <=> 2-Oxoglutarate + FADH2 (R03534, EC 1.1.99.2). Catalysed by 2-hydroxyglutarate dehydrogenase: l2hgdh (111225601).

Name of this pathway: Butanoate metabolism - Seriola dumerili (greater amberjack)
KEGG pathway sdu00650
Class: Metabolism > Carbohydrate metabolism

## Modules complete in this genome
GABA (gamma-Aminobutyrate) shunt (M00027)
